Photosynthesis > photophosphorylation > photosystem II > LHC-related protein groups > three-helix LHC-related protein group > ELIP protein
Arabidopsis thaliana, MapMan bin assignment (Mercator4 X4, Ensembl Plants 39)

Identifier: 1.1.1.6.3.1
Parent bin: Photosynthesis > photophosphorylation > photosystem II > LHC-related protein groups > three-helix LHC-related protein group

Genes assigned to this bin (2):
- ELIP1 (Chlorophyll A-B binding family protein)
- ELIP2 (Chlorophyll A-B binding family protein)
